A KEGG organism pathway
Organism: Arvicola amphibius (Eurasian water vole) (Eukaryotes > Animals > Mammals > Rodents)
The steps and any description are KEGG's general ones. This genome's genes are matched to them by orthology.

## Interactions and regulation (reference wiring, genes placed by orthology)
- Key: -> activation, -| inhibition, => induced expression, =| repressed expression, --- binding, -+- dissociation, ..> indirect effect, -/- lost interaction, ... state change.
- L-Adrenaline -> Adrb1/Adrb2/Adrb3
- Adrb1/Adrb2/Adrb3 -> Gnas/119814944 [GNAS]
- Gnas/119814944 [GNAS] -> Adcy5/Adcy6
- Adcy5/Adcy6 -> 3',5'-Cyclic AMP
- 3',5'-Cyclic AMP -> Prkacb/Prkaca
- Prkacb/Prkaca -> Creb1; Kcnma1
- Creb1 => Ren
- L-Noradrenaline -> Adrb1/Adrb2/Adrb3
- Prostaglandin E2 -> Ptger2/Ptger4
- Ptger2/Ptger4 -> Gnas/119814944 [GNAS]
- Adenosine -> Adora1
- Adora1 -> Gnai3 group (Gnai3, Gnai1, Gnai2, 119804038 [GNAI])
- Gnai3 group -| Adcy5/Adcy6
- Adcyap1 -> Adcyap1r1
- Adcyap1r1 -> Gnas/119814944 [GNAS]
- Aqp1 -> Ptger2/Ptger4 (indirect effect)
- Calcium cation -| Adcy5/Adcy6
- Edn1/Edn2/Edn3 -> Ednra
- Ednra -> 119812597 [GNAQ]
- Ednra -| Kcnj2
- 119812597 [GNAQ] -> Plcb2 group (Plcb2, Plcb1, Plcb4, Plcb3)
- Plcb2 group -> D-myo-Inositol 1,4,5-trisphosphate
- D-myo-Inositol 1,4,5-trisphosphate -> Itpr1/Itpr2/Itpr3
- Agtr1/119817416 [AGTR1] -> Angiotensin II
- Agtr1/119817416 [AGTR1] -> 119812597 [GNAQ]
- Calcium cation -> Pde1c/Pde1a/Pde1b; Calm2 group (Calm2, Calml4, Calml3, Calm1, Calm3, 119809106 [CALM], 119815477 [CALM], 119817552 [CALM])
- Calm2 group -> Ppp3cb group (Ppp3cb, Ppp3cc, Ppp3ca, Ppp3r1, Ppp3r2)
- Nitric oxide -> Gucy1a2 group (Gucy1a2, Gucy1a1, Gucy1b1, 119799813 [GUCY1B])
- Gucy1a2 group -> 3',5'-Cyclic GMP
- 3',5'-Cyclic GMP -| Pde3a/Pde3b
- Nppa -> Npr1
- Npr1 -> 3',5'-Cyclic GMP

## Genes
- 119812098: angiotensin-converting enzyme [K01283; EC 3.4.15.1]
- 119812858: angiotensin-converting enzyme-like protein Ace3 [K01283; EC 3.4.15.1]
- Ctsb (119799760): cathepsin B isoform X1 [K01363; EC 3.4.22.1]
- Ren (119828011): renin [K01380; EC 3.4.23.15]
- Calm2 (119808332): calmodulin-2 [K02183]
- Calml4 (119808754): calmodulin-like protein 4 [K02183]
- 119809106: calmodulin-1 [K02183]
- 119815477: calmodulin-1 [K02183]
- Calml3 (119817551): calmodulin-like protein 3 [K02183]
- 119817552: calmodulin-4-like [K02183]
- Calm1 (119818370): calmodulin-1 [K02183]
- Calm3 (119821021): calmodulin-3 [K02183]
- Adrb1 (119804182): beta-1 adrenergic receptor [K04141]
- Adrb2 (119814920): beta-2 adrenergic receptor [K04142]
- Adrb3 (119813409): beta-3 adrenergic receptor [K04143]
- 119817416: angiotensin II receptor type 1 [K04166]
- Agtr1 (119826658): type-1 angiotensin II receptor [K04166]
- Ednra (119801904): endothelin-1 receptor [K04197]
- Ptger2 (119800205): prostaglandin E receptor 2 [K04259]
- Ptger4 (119809953): prostaglandin E2 receptor EP4 subtype isoform X1 [K04261]
- Adora1 (119828152): adenosine receptor A1 [K04265]
- Prkacb (119800975): LOW QUALITY PROTEIN: cAMP-dependent protein kinase catalytic subunit beta [K04345; EC 2.7.11.11]
- Prkaca (119802004): cAMP-dependent protein kinase catalytic subunit alpha [K04345; EC 2.7.11.11]
- Ppp3cb (119800012): serine/threonine-protein phosphatase 2B catalytic subunit beta isoform isoform X1 [K04348; EC 3.1.3.16]
- Ppp3cc (119800123): serine/threonine-protein phosphatase 2B catalytic subunit gamma isoform isoform X1 [K04348; EC 3.1.3.16]
- Ppp3ca (119800939): serine/threonine-protein phosphatase 2B catalytic subunit alpha isoform [K04348; EC 3.1.3.16]
- Adcyap1r1 (119806872): pituitary adenylate cyclase-activating polypeptide type I receptor [K04587]
- Gnai3 (119800621): guanine nucleotide-binding protein G(i) subunit alpha-3 [K04630]
- Gnai1 (119803872): guanine nucleotide-binding protein G(i) subunit alpha-1 isoform X1 [K04630]
- 119804038: guanine nucleotide-binding protein G(i) subunit alpha-2-like [K04630]
- Gnai2 (119809628): guanine nucleotide-binding protein G(i) subunit alpha-2 [K04630]
- Gnas (119814107): guanine nucleotide-binding protein G(s) subunit alpha isoforms XLas isoform X1 [K04632]
- 119814944: guanine nucleotide-binding protein G(s) subunit alpha [K04632]
- 119812597: guanine nucleotide-binding protein G(q) subunit alpha [K04634]
- Cacna1c (119806908): voltage-dependent L-type calcium channel subunit alpha-1C isoform X1 [K04850]
- Cacna1d (119828004): voltage-dependent L-type calcium channel subunit alpha-1D isoform X1 [K04851]
- Cacna1f (119804579): voltage-dependent L-type calcium channel subunit alpha-1F [K04853]
- Cacna1s (119827234): voltage-dependent L-type calcium channel subunit alpha-1S isoform X1 [K04857]
- Kcnma1 (119800438): potassium large conductance calcium-activated channel subfamily M alpha member 1 [K04936]
- Itpr1 (119806390): inositol 1,4,5-trisphosphate receptor type 1 isoform X1 [K04958]
- Itpr2 (119806213): LOW QUALITY PROTEIN: inositol 1,4,5-trisphosphate receptor type 2 [K04959]
- Itpr3 (119823109): inositol 1,4,5-trisphosphate receptor type 3 [K04960]
- Kcnj2 (119812883): inward rectifier potassium channel 2 [K04996]
- Clca1 (119800697): calcium-activated chloride channel regulator 1 [K05027]
- Clca2 (119801399): calcium-activated chloride channel regulator 2 [K05028]
- 119801362: calcium-activated chloride channel regulator 4A-like isoform X1 [K05030]
- Edn3 (119814311): endothelin-3 [K05227]
- Adcyap1 (119804093): pituitary adenylate cyclase-activating polypeptide [K05262]
- Plcb2 (119814344): 1-phosphatidylinositol 4,5-bisphosphate phosphodiesterase beta-2 isoform X1 [K05858; EC 3.1.4.11]
- Plcb1 (119814366): 1-phosphatidylinositol 4,5-bisphosphate phosphodiesterase beta-1 isoform X1 [K05858; EC 3.1.4.11]
- Plcb4 (119814933): 1-phosphatidylinositol 4,5-bisphosphate phosphodiesterase beta-4 [K05858; EC 3.1.4.11]
- Plcb3 (119824882): 1-phosphatidylinositol 4,5-bisphosphate phosphodiesterase beta-3 [K05858; EC 3.1.4.11]
- Creb1 (119820446): cyclic AMP-responsive element-binding protein 1 isoform X1 [K05870]
- Ppp3r1 (119823004): calcineurin subunit B type 1 [K06268]
- Ppp3r2 (119826596): calcineurin subunit B type 2 [K06268]
- Adcy5 (119824190): adenylate cyclase type 5 [K08045; EC 4.6.1.1]
- Adcy6 (119822579): adenylate cyclase type 6 isoform X1 [K08046; EC 4.6.1.1]
- Agt (119801880): angiotensinogen isoform X1 [K09821]
- Aqp1 (119808004): aquaporin-1 [K09864]
- Gucy1a2 (119810266): guanylate cyclase soluble subunit alpha-2 [K12318; EC 4.6.1.2]
- Gucy1a1 (119826642): guanylate cyclase soluble subunit alpha-1 [K12318; EC 4.6.1.2]
- 119799813: guanylate cyclase soluble subunit beta-2-like [K12319; EC 4.6.1.2]
- Gucy1b1 (119826827): guanylate cyclase soluble subunit beta-1 [K12319; EC 4.6.1.2]
- Npr1 (119801342): atrial natriuretic peptide receptor 1 isoform X1 [K12323; EC 4.6.1.2]
- Nppa (119817163): natriuretic peptides A [K12334]
- Pde3b (119807439): LOW QUALITY PROTEIN: cGMP-inhibited 3',5'-cyclic phosphodiesterase B [K13296; EC 3.1.4.17]
- Pde1c (119807068): calcium/calmodulin-dependent 3',5'-cyclic nucleotide phosphodiesterase 1C isoform X1 [K13755; EC 3.1.4.17]
- Pde1a (119818682): LOW QUALITY PROTEIN: calcium/calmodulin-dependent 3',5'-cyclic nucleotide phosphodiesterase 1A [K13755; EC 3.1.4.17]
- Pde1b (119823496): calcium/calmodulin-dependent 3',5'-cyclic nucleotide phosphodiesterase 1B isoform X1 [K13755; EC 3.1.4.17]
- Orai1 (119824929): calcium release-activated calcium channel protein 1 [K16056]
- Edn1 (119816881): endothelin-1 [K16366]
- Edn2 (119818011): endothelin-2 [K16367]
- Pde3a (119807627): LOW QUALITY PROTEIN: cGMP-inhibited 3',5'-cyclic phosphodiesterase A [K19021; EC 3.1.4.17]
- Prkg2 (119817224): cGMP-dependent protein kinase 2 isoform X1 [K19477; EC 2.7.11.12]

The pathway described above: Renin secretion - Arvicola amphibius (Eurasian water vole)
KEGG pathway aamp04924
Class: Organismal Systems > Endocrine system
